L-tyrosine biosynthesis in Pengzhenrongella sicca

Class: Amino-acid biosynthesis. Proteins placed by automatic annotation (unreviewed entries).

Sub-pathway: (4-hydroxyphenyl)pyruvate from prephenate (NAD(+) route)
Step 1 of 1: prephenate dehydrogenase (EC 1.3.1.12). Genes: J4E96_09615 (A0A8A4ZJK5)
  prephenate + NAD(+) = 3-(4-hydroxyphenyl)pyruvate + CO2 + NADH [RHEA:13869]
